One subsystem of EMBL GEMs Nonlabens sediminis NBRC 100970, a genome-scale metabolic model of Nonlabens sediminis NBRC 100970: 6 reactions and 5 genes.
The model file names no subsystems; reactions are grouped by the subsystem or pathway that their identifiers have in BiGG, VMH, KEGG or MetaCyc, so a group may be only a fragment of its pathway.

1. Nicotinate-mononucleotide adenylyltransferase, EC 6.3.5.1
   ATP + Deamino-NAD+ + L-Glutamine + H2O -> AMP + L-Glutamate + H+ + NAD+ + Diphosphate  (cytosol)
   Genes: WP_085774152.1 or WP_085774290.1

2. Nicotinamide ribonucleotide phosphohydrolase, EC 3.1.3.5
   H2O + NMN -> Phosphate + N Ribosylnicotinamide C11H15N2O5  (cytosol)
   Genes: WP_042279689.1 or WP_085774942.1

3. Purine nucleoside phosphorylase, EC 2.4.2.1
   Phosphate + N Ribosylnicotinamide C11H15N2O5 <-> H+ + Nicotinamide + Alpha-D-Ribose 1-phosphate  (cytosol)
   Genes: WP_085775302.1

4. Nucleotide phosphatase, EC 2.4.2.1
   H+ + Nicotinate + Alpha-D-Ribose 1-phosphate -> Phosphate + Nicotinate D-ribonucleoside  (cytosol)
   Genes: WP_085775302.1

5. Nicotinate D-ribonucleotide synthase (ATP), EC 2.7.1.173
   ATP + Nicotinate D-ribonucleoside -> ADP + H+ + Nicotinate D-ribonucleotide  (cytosol)
   Genes: WP_085774942.1

6. 5'-nucleotidase, EC 3.1.3.5
   H2O + Nicotinate D-ribonucleotide -> Phosphate + Nicotinate D-ribonucleoside  (cytosol)
   Genes: WP_042279689.1

Genes: WP_085774152.1, WP_085774290.1, WP_085774942.1, WP_042279689.1, WP_085775302.1

Subsystem: NAD Metabolism